Phenylalanine, tyrosine and tryptophan biosynthesis in Cryptococcus gattii serotype B (strain WM276 / ATCC MYA-4071)
Subsystem of Path2Models BMID000000142614, a genome-scale metabolic model of Cryptococcus gattii serotype B (strain WM276 / ATCC MYA-4071). It holds 25 reactions and 15 genes.
The model assigns no subsystems; reactions are grouped by the KEGG pathway of their KEGG reaction, so a group may be only a fragment of its pathway. Arrows are two-way because the pipeline did not curate directions.

- 2-oxoglutarate + L-tyrosine zwitterion <=> 3-(4-hydroxyphenyl)pyruvate + L-glutamate in the intracellular. L-tyrosine:2-oxoglutarate aminotransferase (EC 2.6.1.1, 2.6.1.5, 2.6.1.57, 2.6.1.9), encoded by CGB_A3370W or CGB_M1170C or CGB_A3330W.
- CO(2) + 3-(4-hydroxyphenyl)pyruvate + NADPH <=> NADP(+) + prephenate in the intracellular. Prephenate:NADP+ oxidoreductase(decarboxylating) (EC 1.3.1.13, 1.3.1.43), encoded by CGB_K0270C or CGB_C0510W.
- H(+) + NADPH + 3-Dehydroshikimate <=> NADP(+) + shikimate in the intracellular. Shikimate:NADP+ 3-oxidoreductase (EC 1.1.1.25, 1.1.1.282), encoded by CGB_B5500W.
- H(+) + 3-phosphoshikimate + ADP <=> ATP + shikimate in the intracellular. ATP:shikimate 3-phosphotransferase (EC 2.7.1.71), encoded by CGB_B5500W.
- 3-Dehydroshikimate + pyrroloquinoline quinol(3-) <=> pyrroloquinoline quinone + shikimate in the intracellular. Shikimate:pyrroloquinoline-quinone 3-oxidoreductase (EC 1.1.5.8, 1.1.99.25), encoded by CGB_B5500W.
- H(+) + NADH(2-) + 3-Dehydroshikimate <=> shikimate + NAD(+) in the intracellular. shikimate:NAD+ 3-oxidoreductase (EC 1.1.1.-, 1.1.1.25, 1.1.1.282), encoded by CGB_B5500W.
- H2O + NAD(+) + L-phenylalanine <=> H(+) + NADH(2-) + NH4(+) + keto-phenylpyruvate in the intracellular. L-phenylalanine:NAD+ oxidoreductase (deaminating) (EC 1.4.1.20, 1.4.1.9), encoded by CGB_A3330W or CGB_A3370W or CGB_M1170C.
- prephenate + NAD(+) <=> NADH(2-) + CO(2) + 3-(4-hydroxyphenyl)pyruvate in the intracellular. Prephenate:NAD+ oxidoreductase(decarboxylating) (EC 1.3.1.12, 1.3.1.43, 1.3.1.52), encoded by CGB_K0270C or CGB_C0510W.
- H(+) + H2O + dioxygen + L-tyrosine zwitterion <=> H(+) + NH4(+) + 3-(4-hydroxyphenyl)pyruvate + hydrogen peroxide in the intracellular. L-Tyrosine:oxygen oxidoreductase (deaminating) (EC 1.4.3.2), encoded by CGB_A3330W or CGB_A3370W or CGB_M1170C.
- pyruvate + L-tyrosine zwitterion <=> 3-(4-hydroxyphenyl)pyruvate + L-alanine zwitterion in the intracellular. L-tyrosine:pyruvate aminotransferase (EC 2.6.1.58), encoded by CGB_A3330W or CGB_A3370W or CGB_M1170C.
- pyruvate + L-phenylalanine <=> keto-phenylpyruvate + L-alanine zwitterion in the intracellular. L-phenylalanine:pyruvate aminotransferase (EC 2.6.1.58), encoded by CGB_A3330W or CGB_A3370W or CGB_M1170C.
- 2-oxoglutarate + L-phenylalanine <=> keto-phenylpyruvate + L-glutamate in the intracellular. L-Phenylalanine:2-oxoglutarate aminotransferase (EC 2.6.1.1, 2.6.1.24, 2.6.1.42, 2.6.1.5, 2.6.1.57, 2.6.1.58, 2.6.1.60, 2.6.1.7, 2.6.1.9), encoded by CGB_A3370W or CGB_A3330W or CGB_M1170C.
- H(+) + anthranilate + pyruvate + L-glutamate <=> chorismate(2-) + L-glutamine zwitterion in the intracellular. Chorismate pyruvate-lyase (amino-accepting) (EC 4.1.3.27), encoded by CGB_F2090W or CGB_H1160W.
- chorismate(2-) + phosphate <=> 5-O-(1-carboxylatovinyl)-3-phosphonatoshikimate in the intracellular. 5-O-(1-Carboxyvinyl)-3-phosphoshikimate phosphate-lyase (chorismate-forming) (EC 4.2.3.5), encoded by CGB_L3320C.
- 3-phosphoshikimate + phosphoenolpyruvate <=> 5-O-(1-carboxylatovinyl)-3-phosphonatoshikimate + phosphate in the intracellular. Phosphoenolpyruvate:3-phosphoshikimate 5-O-(1-carboxyvinyl)-transferase (EC 2.5.1.19), encoded by CGB_B5500W.
- H(+) + anthranilate + H2O + pyruvate <=> NH4(+) + chorismate(2-) in the intracellular. chorismate pyruvate-lyase (amino-accepting; anthranilate-forming) (EC 4.1.3.27), encoded by CGB_F2090W or CGB_H1160W.
- chorismate(2-) <=> prephenate in the intracellular. Chorismate pyruvatemutase (EC 5.4.99.5), encoded by CGB_M0600C.
- H2O + dioxygen + L-phenylalanine <=> NH4(+) + keto-phenylpyruvate + hydrogen peroxide in the intracellular. L-Phenylalanine:oxygen oxidoreductase (deaminating) (EC 1.4.3.2), encoded by CGB_A3330W or CGB_A3370W or CGB_M1170C.
- H(+) + 1-(2-carboxylatophenylamino)-1-deoxy-D-ribulose 5-phosphate(3-) <=> CO(2) + H2O + (1S,2R)-1-C-(indol-3-yl)glycerol 3-phosphate(2-) in the intracellular. 1-(2-Carboxyphenylamino)-1-deoxy-D-ribulose-5-phosphate carboxy-lyase(cyclizing) (EC 4.1.1.48), encoded by CGB_H1160W.
- H2O + D-glyceraldehyde 3-phosphate + L-tryptophan zwitterion <=> L-serine + (1S,2R)-1-C-(indol-3-yl)glycerol 3-phosphate(2-) in the intracellular. L-serine hydro-lyase [adding 1-C-(indol-3-yl)glycerol 3-phosphate; L-tryptophan and glyceraldehyde-3-phosphate-forming] (EC 4.2.1.20), encoded by CGB_A7080C.
- H2O + D-erythrose 4-phosphate(2-) + phosphoenolpyruvate <=> 7-phospho-2-dehydro-3-deoxy-D-arabino-heptonate + phosphate in the intracellular. Phosphoenolpyruvate:D-erythrose-4-phosphate C-(1-carboxyvinyl)transferase (phosphate hydrolysing, 2-carboxy-2-oxoethyl-forming) (EC 2.5.1.54, 4.1.2.15), encoded by CGB_C6250C or CGB_D0170C or CGB_I1700C.
- (-)-3-dehydroquinate + phosphate <=> 7-phospho-2-dehydro-3-deoxy-D-arabino-heptonate in the intracellular. 2-Dehydro-3-deoxy-D-arabino-heptonate 7-phosphate phosphate-lyase (cyclyzing) (EC 4.2.3.4, 4.6.1.3), encoded by CGB_B5500W.
- anthranilate + 5-phosphoribosyl diphosphate <=> diphosphate(3-) + N-(5-phosphonato-beta-D-ribosyl)anthranilate in the intracellular. N-(5-Phospho-D-ribosyl)anthranilate:pyrophosphate phosphoribosyl-transferase (EC 2.4.2.18), encoded by CGB_A9290C.
- N-(5-phosphonato-beta-D-ribosyl)anthranilate <=> 1-(2-carboxylatophenylamino)-1-deoxy-D-ribulose 5-phosphate(3-) in the intracellular. N-(5-Phospho-beta-D-ribosyl)anthranilate ketol-isomerase (EC 5.3.1.24), encoded by CGB_H1160W.
- H2O + 3-Dehydroshikimate <=> (-)-3-dehydroquinate in the intracellular. 3-Dehydroquinate hydro-lyase (EC 4.2.1.10), encoded by CGB_B5500W.

Genes: CGB_A3370W, CGB_M1170C, CGB_A3330W, CGB_A7080C, CGB_C6250C, CGB_D0170C, CGB_I1700C, CGB_L3320C, CGB_H1160W, CGB_A9290C, CGB_F2090W, CGB_M0600C, CGB_K0270C, CGB_C0510W, CGB_B5500W